Regulon: Carubv10008586m.g targets
Species: Capsella rubella
Database: PlantRegMap
Method: promoter motif matches that lie in conserved elements or pass the FunTFBS conservation filter

Targets with a functional binding site (FunTFBS) (17):
Carubv10008734m.g, Carubv10009454m.g, Carubv10006420m.g, Carubv10006858m.g, Carubv10014066m.g, Carubv10009282m.g, Carubv10025771m.g, Carubv10023986m.g, Carubv10004105m.g, Carubv10002467m.g, Carubv10003254m.g, Carubv10012891m.g, Carubv10008456m.g, Carubv10023020m.g, Carubv10022686m.g, Carubv10006353m.g, Carubv10004057m.g

Targets with a motif in a conserved element (44):
Carubv10000847m.g, Carubv10001854m.g, Carubv10003150m.g, Carubv10003651m.g, Carubv10004639m.g, Carubv10004921m.g, Carubv10005257m.g, Carubv10005838m.g, Carubv10005904m.g, Carubv10006056m.g, Carubv10007825m.g, Carubv10008487m.g, Carubv10009218m.g, Carubv10009378m.g, Carubv10010975m.g, Carubv10011417m.g, Carubv10013024m.g, Carubv10013210m.g, Carubv10013806m.g, Carubv10015513m.g, Carubv10015734m.g, Carubv10016608m.g, Carubv10017178m.g, Carubv10017617m.g, Carubv10018028m.g,
Carubv10018329m.g, Carubv10018773m.g, Carubv10019935m.g, Carubv10020354m.g, Carubv10020807m.g, Carubv10022214m.g, Carubv10022663m.g, Carubv10023125m.g, Carubv10023206m.g, Carubv10023683m.g, Carubv10025169m.g, Carubv10025358m.g, Carubv10025785m.g, Carubv10026684m.g, Carubv10026747m.g, Carubv10026825m.g, Carubv10027125m.g, Carubv10027755m.g, Carubv10027953m.g
